A KEGG organism pathway
Organism: Pseudomonas paraeruginosa PA7 (Prokaryotes > Bacteria > other Gammaproteobacteria > Pseudomonas)
The steps and any description are KEGG's general ones. This genome's genes are matched to them by orthology.

## Interactions and regulation (reference wiring, genes placed by orthology)
* Orthophosphate is linked to phoR (relation type not given).
* phoR activates phoB by phosphorylation.
* phoB induces expression of phoA.
* Magnesium cation is linked to phoQ (relation type not given).
* phoQ activates phoP by phosphorylation.
* phoP induces expression of PSPA7_0269 [phoN].
* Polymyxin B is linked to phoQ (relation type not given).
* Potassium cation is linked to envZ (relation type not given).
* envZ activates ompR by phosphorylation.
* mmsA2 activates PSPA7_4222 [rstA] by phosphorylation.
* creC activates creB by phosphorylation.
* PSPA7_1922 [cpxR] induces expression of mucD.
* Copper is linked to PSPA7_2347 [cusS] group (PSPA7_2347 [cusS], PSPA7_2713 [cusS], PSPA7_3891 [cusS], PSPA7_5609 [cusS]) (relation type not given).
* PSPA7_2347 [cusS] group activates irlR group (irlR, PSPA7_2348 [cusR], PSPA7_2714 [cusR], PSPA7_3892 [cusR]) by phosphorylation.
* irlR group induces expression of PSPA7_4013 [cusC], PSPA7_4016 [cusF], PSPA7_4014 [cusB] and PSPA7_4015 [cusA].
* L-Noradrenaline/L-Adrenaline activates PSPA7_2758 [qseC]/PSPA7_5498 [qseC].
* PSPA7_2758 [qseC]/PSPA7_5498 [qseC] activates PSPA7_2759 [qseB]/PSPA7_5497 [qseB] by phosphorylation.
* PSPA7_2759 [qseB]/PSPA7_5497 [qseB] induces expression of PSPA7_4279 [fliC], fliA and motA/PSPA7_3866 [motA].
* Potassium cation activates kdpD/PSPA7_3716 [kdpD].
* kdpD/PSPA7_3716 [kdpD] activates kdpE/PSPA7_3717 [kdpE] by phosphorylation.
* kdpE/PSPA7_3717 [kdpE] induces expression of kdpA2/kdpA1, kdpB2/kdpB1 and kdpC2.
* L-Noradrenaline/L-Adrenaline is linked to PSPA7_2758 [qseC]/PSPA7_5498 [qseC] (relation type not given).

## Genes
* phoR (PSPA7_6139): phosphate regulon sensor kinase PhoR [K07636; EC 2.7.13.3]
* phoB (PSPA7_6138): phosphate regulon transcriptional regulatory protein PhoB [K07657]
* phoA (PSPA7_1828): alkaline phosphatase [K01077; EC 3.1.3.1]
* PSPA7_1200: alkaline phosphatase [K01113; EC 3.1.3.1]
* [EC:3.1.3.1]
* PSPA7_2689: putative ABC-type periplasmic phosphate-binding protein [K02040]
* PSPA7_6148: hypothetical protein [K02040]
* phoQ (PSPA7_4199): two-component sensor PhoQ [K07637; EC 2.7.13.3]
* phoP (PSPA7_4200): two-component response regulator PhoP [K07660]
* PSPA7_0269: putative acid phosphatase [K09474; EC 3.1.3.2]
* envZ (PSPA7_5943): two-component sensor EnvZ [K07638; EC 2.7.13.3]
* ompR (PSPA7_5944): two-component response regulator OmpR [K07659]
* PSPA7_1922: putative two-component response regulator [K07662]
* mmsA2 (PSPA7_4221): putative two-component sensor [K07639; EC 2.7.13.3]
* PSPA7_4222: putative two-component response regulator [K07661]
* mucD (PSPA7_4753): serine protease MucD precursor [K04771; EC 3.4.21.107]
* creC (PSPA7_0569): two-component sensor CreC [K07641; EC 2.7.13.3]
* creB (PSPA7_0568): two-component response regulator CreB [K07663]
* PSPA7_2708: putative RND efflux membrane fusion protein precursor [K07799]
* PSPA7_2709: putative RND efflux transporter [K07788]
* PSPA7_2710: putative RND efflux transporter [K07789]
* PSPA7_1593: hypothetical protein [K07806; EC 2.6.1.87]
* PSPA7_2347: putative two-component sensor [K07644; EC 2.7.13.3]
* PSPA7_2713: putative two-component sensor [K07644; EC 2.7.13.3]
* PSPA7_3891: putative two-component sensor [K07644; EC 2.7.13.3]
* PSPA7_5609: putative two-component sensor [K07644; EC 2.7.13.3]
* PSPA7_2348: putative two-component response regulator [K07665]
* PSPA7_2714: putative two-component response regulator [K07665]
* PSPA7_3892: putative two-component response regulator [K07665]
* irlR (PSPA7_5607): two-component response regulator [K07665]
* PSPA7_4013: heavy metal RND efflux outer membrane protein, CzcC family [K07796]
* PSPA7_4016: heavy metal efflux system protein, putative [K07810]
* PSPA7_4014: heavy metal RND efflux membrane fusion protein, CzcB family [K07798]
* PSPA7_4015: heavy metal efflux pump, CzcA family [K07787]
* PSPA7_2758: putative two-component sensor [K07645; EC 2.7.13.3]
* PSPA7_5498: PmrB: two-component regulator system signal sensor kinase PmrB [K07645; EC 2.7.13.3]
* PSPA7_2759: putative two-component response regulator [K07666]
* PSPA7_5497: DNA-binding response regulator [K07666]
* PSPA7_4279: A-type flagellin [K02406]
* fliA (PSPA7_3872): sigma factor FliA [K02405]
* PSPA7_3866: putative chemotaxis transmembrane proton channel [K02556]
* motA (PSPA7_5683): chemotaxis protein MotA [K02556]
* kdpD (PSPA7_3637): two-component sensor KdpD [K07646; EC 2.7.13.3]
* PSPA7_3716: sensor protein KdpD [K07646; EC 2.7.13.3]
* kdpE (PSPA7_3636): two-component response regulator KdpE [K07667]
* PSPA7_3717: KDP operon transcriptional regulatory protein KdpE [K07667]
* kdpA2 (PSPA7_3640): K+-transporting ATPase, [K01546]
* kdpA1 (PSPA7_3712): K+-transporting ATPase, [K01546]
* kdpB2 (PSPA7_3639): K+-transporting ATPase, [K01547; EC 7.2.2.6]
* kdpB1 (PSPA7_3713): K+-transporting ATPase, [K01547; EC 7.2.2.6]
* kdpC2 (PSPA7_3638): K+-transporting ATPase, [K01548]

## Compounds on the reference map, across all species
Oxygen; Orthophosphate; D-Glucose; Manganese; Oxaloacetate; Zinc cation; Succinate; L-Aspartate; L-Glutamine; Copper; Nitrite; D-Glucose 6-phosphate; Fumarate; (S)-Malate; Citrate; Acetoacetate; Potassium cation; Nitrate; Nickel; Magnesium cation; Ubiquinone; L-Noradrenaline; Nitrogen; L-Adrenaline; Menaquinone; Trimethylamine N-oxide; Bacitracin; Tetrathionate; 2-Demethylmenaquinone; Vancomycin; Lead; Polymyxin B; N-(3-(S)-Hydroxybutyryl)homoserine lactone; Ramoplanin A2; Fe3+; AI-2; 3',5'-Cyclic diGMP; CAI-1; 12-Methyltetradecanoic acid; cis-11-Methyl-2-dodecenoic acid

The pathway described above: Two-component system - Pseudomonas paraeruginosa PA7
KEGG pathway pap02020
Class: Environmental Information Processing > Signal transduction

Two-component signal transduction systems enable bacteria to sense, respond, and adapt to changes in their environment or in their intracellular state. Each two-component system consists of a sensor protein-histidine kinase (HK) and a response regulator (RR). In the prototypical two-component pathway, the sensor HK phosphorylates its own conserved His residue in response to a signal(s) in the environment. Subsequently, the phosphoryl group of HK is transferred onto a specific Asp residue on the RR. The activated RR can then effect changes in cellular physiology, often by regulating gene expression. Two-component pathways thus often enable cells to sense and respond to stimuli by inducing changes in transcription.
